# RNA polymerase - Enterobacter chengduensis
KEGG pathway echg03020
Organism: Enterobacter chengduensis (Prokaryotes > Bacteria > Enterobacteria > Enterobacter)
Genes are placed on KEGG's reference pathway by orthology. The organism may not use every step.
Class: Genetic Information Processing > Transcription

Genes:
- rpoB (FY206_01145): DNA-directed RNA polymerase subunit beta [K03043; EC 2.7.7.6]
- rpoC (FY206_01150): DNA-directed RNA polymerase subunit beta' [K03046; EC 2.7.7.6]
- rpoA (FY206_22360): DNA-directed RNA polymerase subunit alpha [K03040; EC 2.7.7.6]
- rpoZ (FY206_00480): DNA-directed RNA polymerase subunit omega [K03060; EC 2.7.7.6]
